Bacterial secretion system - Lentibacillus sp. CBA3610
KEGG pathway lex03070
Organism: Lentibacillus sp. CBA3610 (Prokaryotes > Bacteria > Bacilli > Lentibacillus)
Genes are placed on KEGG's reference pathway by orthology. The organism may not use every step.
Only part of this genome's gene assignments is listed here.
Class: Environmental Information Processing > Membrane transport

Gram-negative bacteria secrete a wide range of proteins whose functions include biogenesis of organelles, such as pilli and flagella, nutrient acquisition, virulence, and efflux of drugs and other toxins. Six distinct secretion systems have been shown to mediate protein export through the inner and outer membranes of Gram-negative bacteria. These pathways are highly conserved throughout the Gram-negative bacterial species. In Gram-positive bacteria, secreted proteins are commonly translocated across the single membrane by the Sec pathway or the two-arginine (Tat) pathway.

## Genes
secA (Len3610_10330): preprotein translocase subunit SecA [K03070; EC 7.4.2.8]
secE (Len3610_16340): preprotein translocase subunit SecE [K03073]
secG (Len3610_09960): preprotein translocase subunit SecG [K03075]
secY (Len3610_16515): preprotein translocase subunit SecY [K03076]
ftsY (Len3610_04745): fused signal recognition particle receptor [K03110]
tatA (Len3610_05660): twin-arginine translocase TatA/TatE family subunit [K03116]
tatA (Len3610_05665): twin-arginine translocase TatA/TatE family subunit [K03116]
tatC (Len3610_05655): sec-independent protein translocase protein TatC [K03118]
yajC (Len3610_08085): preprotein translocase subunit YajC [K03210]
yidC (Len3610_15700): YidC/Oxa1 family membrane protein insertase [K03217]
secDF (Len3610_08060): SecD/SecF fusion protein [K12257]
